Organism: Brassica napus
Source: MapMan bin assignment (PLAZA 5.0)

Pentakisphosphate (5):
A08p28610, A09p20000, C07p21730, C08p21380, C09p25370

Polyphosphate multikinase (6):
A06p40750, A09p07430, A10p29120, C07p37150, C09p08340, C09p69510

Polyphosphate (13):
A03p62310, C09p60310, A08p17430, C03p86420, A03p45240, A03p07930, C03p56100, C01p04960, C03p09140, A08p17400, A10p22460, C07p59870, A01p04570

Trisphosphate (2):
A05p04130, C04p04900

Bifunctional pyrophosphate phosphatase (9):
A03p32580, A03p06920, C09p62100, A10p23790, C03p39660, C03p07910, BNapus_Darmor_BZH_scaffold_119p00140, BNapus_Darmor_BZH_scaffold_133p00160, BNapus_Darmor_BZH_scaffold_97p00290

MapMan bin: Multi-process regulation > phosphatidylinositol and inositol phosphate system > biosynthesis > inositol phosphate kinase activities
Identifier: 27.5.1.5
Parent bin: Multi-process regulation > phosphatidylinositol and inositol phosphate system > biosynthesis
Child terms with annotated genes: Multi-process regulation > phosphatidylinositol and inositol phosphate system > biosynthesis > inositol phosphate kinase activities > inositol pentakisphosphate kinase (IPK1) (5); Multi-process regulation > phosphatidylinositol and inositol phosphate system > biosynthesis > inositol phosphate kinase activities > inositol polyphosphate multikinase (IPK2) (6); Multi-process regulation > phosphatidylinositol and inositol phosphate system > biosynthesis > inositol phosphate kinase activities > inositol polyphosphate kinase (ITPK) (13); Multi-process regulation > phosphatidylinositol and inositol phosphate system > biosynthesis > inositol phosphate kinase activities > inositol trisphosphate kinase (ITPK4) (2); Multi-process regulation > phosphatidylinositol and inositol phosphate system > biosynthesis > inositol phosphate kinase activities > bifunctional inositol pyrophosphate kinase and phosphatase (VIP) (9)
